Organism: Saccharothrix texasensis. Proteins placed by automatic annotation (unreviewed entries).

Sub-pathway: UMP from uracil
Step 1 of 1: uracil phosphoribosyltransferase (EC 2.4.2.9). Genes: upp (EDD40_5480, A0A3N1HC42)
  UMP + diphosphate = 5-phospho-alpha-D-ribose 1-diphosphate + uracil [RHEA:13017]

Pathway: UMP biosynthesis via salvage pathway (pyrimidine metabolism) in Saccharothrix texasensis.
